Purine nucleotide biosynthesis in Prodigiosinella confusarubida

Class: Purine metabolism. Proteins placed by automatic annotation (unreviewed entries).

Other members. Genes: purR (Ser39006_012235, A0A2I5T7F0)
